Receptor: FLRT1
Organism: Pan troglodytes

Ligands in cell-cell communication lists:
1. UNC5A: listed by ConnectomeDB2025; inferred from the human pair; PMID 26633812
2. UNC5B: listed by ConnectomeDB2025; inferred from the human pair; PMID 26633812
3. UNC5C: listed by ConnectomeDB2025; inferred from the human pair; PMID 26633812
4. UNC5D: listed by ConnectomeDB2025; inferred from the human pair; PMID 26633812